A KEGG organism pathway
Organism: Leptospira tipperaryensis (Prokaryotes > Bacteria > Spirochaetota > Leptospira)
Derived from the reference map by orthology, which does not show that the pathway is active here.

## Genes
  A0128_02390: RNA pyrophosphohydrolase [K08311; EC 3.6.1.-]
  eno (A0128_11000): phosphopyruvate hydratase [K01689; EC 4.2.1.11]
  A0128_06545: polyribonucleotide nucleotidyltransferase [K00962; EC 2.7.7.8]
  A0128_12955: DEAD/DEAH box helicase [K11927; EC 5.6.2.7]
  A0128_00165: ribonuclease R [K12573; EC 3.1.13.1]
  A0128_01445: RNA helicase [K05592; EC 5.6.2.7]
  A0128_03980: ATP-dependent DNA helicase [K03654; EC 5.6.2.4]
  A0128_03580: ATP-dependent DNA helicase RecQ [K03654; EC 5.6.2.4]
  A0128_06155: transcription termination factor Rho [K03628]
  A0128_20720: diphosphate--fructose-6-phosphate 1-phosphotransferase [K00850; EC 2.7.1.11]
  dnaK (A0128_02315): molecular chaperone DnaK [K04043]
  groEL (A0128_11815): molecular chaperone GroEL [K04077; EC 5.6.1.7]
  A0128_07170: RNA chaperone Hfq [K03666]
  A0128_16195: RNA degradosome polyphosphate kinase [K00937; EC 2.7.4.1]
  A0128_12680: tRNA nucleotidyltransferase [K00970; EC 2.7.7.19]
  A0128_08525: [cytidine(C)-cytidine(C)-adenosine (A)]-adding enzyme [K00970; EC 2.7.7.19]

Name of this pathway: RNA degradation - Leptospira tipperaryensis
KEGG pathway laj03018
Class: Genetic Information Processing > Folding, sorting and degradation
